RNA biosynthesis > transcriptional regulation > transcriptional repression > transcriptional repressor (NF-X1)
Elaeis guineensis, MapMan bin assignment (PLAZA 5.0)

Identifier: 15.5.51.5
Parent bin: RNA biosynthesis > transcriptional regulation > transcriptional repression

Genes assigned to this bin (4):
- p5.00_sc00008_p0332
- p5.00_sc00121_p0046
- p5.00_sc00004_p0348
- p5.00_sc00408_p0003
